Heme biosynthesis in Candidatus Hydrogenisulfobacillus filiaventi

Genome GCA_902809825.1 (Clostridia); 10 of 14 orthologous groups present.

- GlnS, Glutamyl-tRNA synthetase (COG0008; EC 6.1.1.17): R50_2670 (CAB1130159.1, 493 aa)
  tRNA(Glu) + L-glutamate + ATP = L-glutamyl-tRNA(Glu) + AMP + diphosphate
- HemA, Glutamyl-tRNA reductase (COG0373; EC 1.2.1.70): R50_0852 (CAB1128358.1, 441 aa)
  (S)-4-amino-5-oxopentanoate + tRNA(Glu) + NADP(+) = L-glutamyl-tRNA(Glu) + NADPH + H(+)
- HemL, Glutamate-1-semialdehyde aminotransferase (COG0001; EC 5.4.3.8): R50_2288 (CAB1129785.1, 428 aa), R50_2619 (CAB1130111.1, 433 aa)
  (S)-4-amino-5-oxopentanoate = 5-aminolevulinate
- HemB, Delta-aminolevulinic acid dehydratase (porphobilinogen synthase) (COG0113; EC 4.2.1.24): R50_0856 (CAB1128362.1, 326 aa)
  2 5-aminolevulinate = porphobilinogen + 2 H2O + H(+)
- HemC, Porphobilinogen deaminase (COG0181; EC 2.5.1.61): R50_0854 (CAB1128360.1, 303 aa)
  4 porphobilinogen + H2O = hydroxymethylbilane + 4 NH4(+)
- HemD, Uroporphyrinogen-III synthase (COG1587; EC 4.2.1.75): R50_0855 (CAB1128361.1, 453 aa)
  hydroxymethylbilane = uroporphyrinogen III + H2O
- HemE, Uroporphyrinogen-III decarboxylase (COG0407; EC 4.1.1.37): R50_0093 (CAB1127599.1, 346 aa)
  uroporphyrinogen III + 4 H(+) = coproporphyrinogen III + 4 CO2
- HemN, Coproporphyrinogen III oxidase, SAM-dependent (COG0635; EC 1.3.98.3): R50_2140 (CAB1129637.1, 392 aa)
  coproporphyrinogen III + 2 S-adenosyl-L-methionine = protoporphyrinogen IX + 2 5'-deoxyadenosine + 2 L-methionine + 2 CO2
- HemY, Protoporphyrinogen IX oxidase (COG1232; EC 1.3.3.4): R50_0091 (CAB1127597.1, 491 aa)
  protoporphyrinogen IX + 3 O2 = protoporphyrin IX + 3 H2O2
- HemH, Protoheme ferro-lyase (ferrochelatase) (COG0276; EC 4.99.1.1): R50_0092 (CAB1127598.1, 305 aa)
Not found in this genome: HemF (COG0408), FldA (COG0716), HemJ (COG1981), CysG2 (COG1648)
